Vancomycin resistance - Bacteroides zhangwenhongii
KEGG pathway bza01502
Organism: Bacteroides zhangwenhongii (Prokaryotes > Bacteria > Bacteroidota > Bacteroides)
Projected from a reference pathway through KEGG orthologs, so not all of it need apply to this organism.
Only part of this genome's gene assignments is listed here.
Class: Human Diseases > Drug resistance: antimicrobial

Vancomycin (VCM) is a glycopeptide antibiotic agent that inhibits the synthesis of peptidolgycan in the production of bacterial cell walls. It is active in most Gram-positive bacteria and acts by binding to the D-Ala-D-Ala C-terminus of pentapeptide, thus blocking the addition of subunits to the peptidoglycan backbone. The resistance to VCM was first described among enterococci in the late 1980s in Europe. Subsequently, vancomycin-resistant enteococci (VRE) have been observed in many countries. The genes encoding resistance are carried on plasmids that can tranfer themselves from cell to cell and on tranponsons that can jump from plamids to the chromosome. Up to now, at least six resistance operon types are characterized, namely VanA, VanB, VanC, VanD, VanE and VanG. The VanA and VanB operons are detected on plasmids or in the chromosome, whereas the rest are found in the chromosome. In addition, Streptomyces, which is non-pathogenic, non-glycopeptide-producing actinomycete, also shows high-level resistance to VCM. In Streptomyces, novel genes (vanK and vanJ) are characterized with no counterparts found in the resistance clusters of pathogenic bacteria. The expression of vancomycin resistance pathway is induced by the VanS-VanR two component system, and D-Ala-D-Lac or D-Ala-D-Ser dipsipeptides are formed in place of D-Ala-D-Ala dipeptide. Thus, VCM cannot bind to pentadepsipeptide[D-Lac] or pentadepsipeptide[D-Ser]. The D-Ala-D-Lac variation shows high levels of resistance to VCM, especially in VanA type, wheras the D-Ala-D-Ser variation shows low levels of resistance. The modified pepidoglycan can interact with cross-linking enzymes (PBPs), thus cell wall is successfully formed.

## Genes
- mraY (ACNOHN_03025): phospho-N-acetylmuramoyl-pentapeptide-transferase [K01000; EC 2.7.8.13]
- ACNOHN_02075: D-alanine--D-alanine ligase [K01921; EC 6.3.2.4]
- murG (ACNOHN_03040): UDP-N-acetylglucosamine--N-acetylmuramyl-(pentapeptide) pyrophosphoryl-undecaprenol N-acetylglucosamine transferase [K02563; EC 2.4.1.227]
